One subsystem of EMBL GEMs Erythrobacter marinus KCTC 23554, a genome-scale metabolic model of Erythrobacter marinus KCTC 23554: 3 reactions and 2 genes.
The model file names no subsystems; reactions are grouped by the subsystem or pathway that their identifiers have in BiGG, VMH, KEGG or MetaCyc, so a group may be only a fragment of its pathway.

1. Decaprenyl synthase, EC 2.5.1.91
   Farnesyl diphosphate + 7 Isopentenyl diphosphate => 7 Diphosphate + All trans Decaprenyl diphosphate  (cytosol)
   Genes: WP_047094019.1

2. Undecaprenyl-diphosphate synthase
   Isopentenyl diphosphate + All trans Decaprenyl diphosphate => Diphosphate + Undecaprenyl diphosphate  (cytosol)
   Genes: WP_047094019.1

3. 2C-methyl-D-erythritol 2,4 cyclodiphosphate dehydratase
   2-C-methyl-D-erythritol 2,4-cyclodiphosphate + H+ => 1-hydroxy-2-methyl-2-(E)-butenyl 4-diphosphate + H2O  (cytosol)
   Genes: WP_047093051.1

Subsystem: Polyprenyl Metabolism